MapMan bin: Protein biosynthesis > organelle machinery > plastidial ribosome > large ribosomal subunit proteome > component psRPL29
Species: Avicennia marina
Database: MapMan bin assignment (PLAZA 5.0)
Identifier: 17.7.2.1.25
Parent bin: Protein biosynthesis > organelle machinery > plastidial ribosome > large ribosomal subunit proteome

Genes assigned to this bin (2):
- MSTRG.3774
- MSTRG.15716
